Organism: Vaccinium macrocarpon
Source: MapMan bin assignment (PLAZA 5.0)

Component THOC1/HPR1 (1):
vmacro13769

Component THOC3/Tex1 (1):
vmacro09602

Component THOC5 (1):
vmacro21515

Component THOC6 (1):
vmacro06303

Component THOC7 (1):
vmacro07270

MapMan bin: RNA processing > messenger ribonucleoparticle (mRNP) export > TREX/THO mRNP trafficking complex > THO subcomplex
Identifier: 16.10.1.1
Parent bin: RNA processing > messenger ribonucleoparticle (mRNP) export > TREX/THO mRNP trafficking complex
Child terms with annotated genes: RNA processing > messenger ribonucleoparticle (mRNP) export > TREX/THO mRNP trafficking complex > THO subcomplex > component THOC1/HPR1 (1); RNA processing > messenger ribonucleoparticle (mRNP) export > TREX/THO mRNP trafficking complex > THO subcomplex > component THOC3/Tex1 (1); RNA processing > messenger ribonucleoparticle (mRNP) export > TREX/THO mRNP trafficking complex > THO subcomplex > component THOC5 (1); RNA processing > messenger ribonucleoparticle (mRNP) export > TREX/THO mRNP trafficking complex > THO subcomplex > component THOC6 (1); RNA processing > messenger ribonucleoparticle (mRNP) export > TREX/THO mRNP trafficking complex > THO subcomplex > component THOC7 (1)
